Organism: Elstera cyanobacteriorum. Proteins placed by automatic annotation (unreviewed entries).

Member: 3-hydroxyisobutyrate dehydrogenase (EC 1.1.1.31). Genes: mmsB (CHR90_03700, A0A255XUS0)
  3-hydroxy-2-methylpropanoate + NAD(+) = 2-methyl-3-oxopropanoate + NADH + H(+) [RHEA:17681]

Pathway: L-valine degradation (amino-acid degradation) in Elstera cyanobacteriorum.
